Target: Adprs
Organism: Mus musculus (translated from human by orthology)
Evidence: text mining, prediction, high-throughput screens or automatic expansion of pathway diagrams; not curated as such by hand
Identifier: Q8CG72
Protein name: ADP-ribosylhydrolase ARH3

Text-mined or predicted regulation:
E2f4 (Transcription factor E2F4) regulates transcription of Adprs [ARACNe-GTEx, PAZAR, DoRothEA confidence D; PMID 21247883]
Hif1a (Hypoxia-inducible factor 1-alpha) regulates transcription of Adprs [HTRIdb, PAZAR, DoRothEA confidence D; PMID 19828020]
Transcription factors without a cited paper, each regulates transcription of Adprs: Ctcf [ENCODE-proximal, PAZAR, DoRothEA confidence D]; Egr1, Stat1 [PAZAR, DoRothEA confidence D]; Ets1 [HOCOMOCO, JASPAR, PAZAR, DoRothEA confidence C]; Gabpa, Sp2 [ENCODE-proximal]